MapMan bin: Protein translocation > endoplasmic reticulum > co-translational insertion system > Sec61 subcomplex > subunit alpha
Species: Beta vulgaris subsp. vulgaris
Database: MapMan bin assignment (MapMan store resource 534)
Identifier: 23.3.1.3.1
Parent bin: Protein translocation > endoplasmic reticulum > co-translational insertion system > Sec61 subcomplex

Genes assigned to this bin (3):
- bv8_181270_tfjt
- bv9_223110_ohsk
- bv4_085450_oysr
